Monobactam biosynthesis - Dehalogenimonas lykanthroporepellens
KEGG pathway dly00261
Organism: Dehalogenimonas lykanthroporepellens (Prokaryotes > Bacteria > Chloroflexota > Dehalogenimonas)
Genes are placed on KEGG's reference pathway by orthology. The organism may not use every step.
Class: Metabolism > Biosynthesis of other secondary metabolites

## Reactions
* L-Aspartate => 4-Phospho-L-aspartate. ATP + L-Aspartate <=> ADP + 4-Phospho-L-aspartate (R00480, EC 2.7.2.4). Catalysed by aspartate kinase: Dehly_0042.
* Pyruvate + L-Aspartate 4-semialdehyde => (2S,4S)-4-Hydroxy-2,3,4,5-tetrahydrodipicolinate. L-Aspartate 4-semialdehyde + Pyruvate <=> (2S,4S)-4-Hydroxy-2,3,4,5-tetrahydrodipicolinate + H2O (R10147, EC 4.3.3.7). Catalysed by 4-hydroxy-tetrahydrodipicolinate synthase: Dehly_0531.
* (2S,4S)-4-Hydroxy-2,3,4,5-tetrahydrodipicolinate => 2,3,4,5-Tetrahydrodipicolinate. 2,3,4,5-Tetrahydrodipicolinate + NAD+ + H2O <=> (2S,4S)-4-Hydroxy-2,3,4,5-tetrahydrodipicolinate + NADH + H+ (R04198, EC 1.17.1.8). Catalysed by 4-hydroxy-tetrahydrodipicolinate reductase: Dehly_0533.
* (2S,4S)-4-Hydroxy-2,3,4,5-tetrahydrodipicolinate => 2,3,4,5-Tetrahydrodipicolinate. 2,3,4,5-Tetrahydrodipicolinate + NADP+ + H2O <=> (2S,4S)-4-Hydroxy-2,3,4,5-tetrahydrodipicolinate + NADPH + H+ (R04199, EC 1.17.1.8). Catalysed by 4-hydroxy-tetrahydrodipicolinate reductase: Dehly_0533.

## Other genes on the map
* Dehly_0532: aspartate-semialdehyde dehydrogenase [K00133; EC 1.2.1.11]
